Glycine biosynthesis in Hepatoplasma crinochetorum (SeqCode)

Class: Amino-acid biosynthesis. Proteins placed by automatic annotation (unreviewed entries).

Sub-pathway: glycine from L-serine
Step 1 of 1: glycine hydroxymethyltransferase (EC 2.1.2.1). Genes: glyA (HEPPS_04850, A0A0G7ZM49)
  (6R)-5,10-methylene-5,6,7,8-tetrahydrofolate + glycine + H2O = (6S)-5,6,7,8-tetrahydrofolate + L-serine [RHEA:15481]
